Ribosome biogenesis in eukaryotes - Methanococcoides burtonii
KEGG pathway mbu03008
Organism: Methanococcoides burtonii (Prokaryotes > Archaea > Methanobacteriota > Methanococcoides)
Derived from the reference map by orthology, which does not show that the pathway is active here.
Class: Genetic Information Processing > Translation

[Genes]
Mbur_0203: Archaeal exosome complex IMP4-like, brix-domain protein [K14561]
Mbur_1562: Pre-mRNA processing ribonucleoprotein [K14564]
nop10p (Mbur_1397): Ribosome biogenesis protein Nop10 [K11130]
rnp1 (Mbur_0009): Ribonuclease P protein component 1 [K03538; EC 3.1.26.5]
Mbur_0195: Ribonuclease P protein component 2 [K03537; EC 3.1.26.5]
Mbur_0194: Ribonuclease P protein component 3 [K03539; EC 3.1.26.5]
Mbur_1887: GTP-binding domain protein [K06943]
Mbur_0370: NMD3 family protein [K07562]
Mbur_0113: Translation initiation factor aIF-6 [K03264]
Mbur_0197: Ancient conserved region within archaeal exosome superoperon, UPF0023 domain protein [K14574]
Mbur_2367: adenylate kinase [K18532; EC 2.7.4.3]
Mbur_0947: Serine kinase RIO1 [K07178; EC 2.7.11.1]
Mbur_0099: RIO2-type Serine Protein Kinase [K07179; EC 2.7.11.1]
